EMBL GEMs Neptunomonas japonica DSM 18939: Lipopolysaccharide Biosynthesis / Recycling
Organism: Neptunomonas japonica DSM 18939
23 reactions and 13 genes.
The model file names no subsystems; reactions are grouped by the subsystem or pathway that their identifiers have in BiGG, VMH, KEGG or MetaCyc, so a group may be only a fragment of its pathway.

- D-Arabinose 5-phosphate + H2O + Phosphoenolpyruvate → 3-Deoxy-D-manno-octulosonate 8-phosphate + Phosphate in the cytosol. 3-deoxy -D-manno-octulosonic -acid 8-phosphate synthase (EC 2.5.1.55), encoded by WP_028469359.1.
- H2O + 3-Deoxy-D-manno-octulosonate 8-phosphate → 3-Deoxy-D-manno-2-octulosonate + Phosphate in the cytosol. 3-deoxy-manno-octulosonate-8-phosphatase (EC 3.1.3.45), no gene assigned.
- CTP + 3-Deoxy-D-manno-2-octulosonate → CMP-3-deoxy-D-manno-octulosonate + Diphosphate in the cytosol. 3-deoxy-manno-octulosonate cytidylyltransferase (EC 2.7.7.38), encoded by WP_028468787.1.
- CMP-3-deoxy-D-manno-octulosonate + 2,3,2'3'-Tetrakis(beta-hydroxymyristoyl)-D-glucosaminyl-1,6-beta-D-glucosamine 1,4'-bisphosphate → CMP + H+ + KDO-lipid IV(A) in the cytosol. 3-deoxy-D-manno-octulosonic acid transferase (EC 2.4.99.12), encoded by WP_028467813.1.
- CMP-3-deoxy-D-manno-octulosonate + KDO-lipid IV(A) → CMP + H+ + KDO(2)-lipid IV(A) in the cytosol. 3-deoxy-D-manno-octulosonic acid transferase (EC 2.4.99.13), encoded by WP_028467813.1.
- Dodecanoyl-ACP (n-C12:0ACP) + KDO(2)-lipid IV(A) → Acyl carrier protein + KDO(2)-lipid IV(A) with laurate in the cytosol. Endotoxin Synthesis (lauroyl transferase) (EC 2.3.1.241), encoded by WP_028467811.1.
- (R)-3-Hydroxytetradecanoyl-[acyl-carrier protein] + UDP-N-acetyl-D-glucosamine ⇌ Acyl carrier protein + UDP-3-O-(3-hydroxytetradecanoyl)-N-acetylglucosamine in the cytosol. UDP-N-acetylglucosamine acyltransferase (EC 2.3.1.129), encoded by WP_028468108.1 or (WP_028468108.1 and WP_028470078.1).
- H2O + UDP-3-O-(3-hydroxytetradecanoyl)-N-acetylglucosamine → Acetate + UDP-3-O-(3-hydroxytetradecanoyl)-D-glucosamine in the cytosol. UDP-3-O-acetylglucosamine deacetylase (EC 3.5.1.108), encoded by WP_028469297.1.
- (R)-3-Hydroxytetradecanoyl-[acyl-carrier protein] + UDP-3-O-(3-hydroxytetradecanoyl)-D-glucosamine → Acyl carrier protein + H+ + UDP-2,3-bis(3-hydroxytetradecanoyl)glucosamine in the cytosol. UDP-3-O-(3-hydroxymyristoyl)glucosamine acyltransferase (EC 2.3.1.191), encoded by WP_028468106.1.
- 2,3-Bis(3-hydroxytetradecanoyl)-beta-D-glucosaminyl 1-phosphate + UDP-2,3-bis(3-hydroxytetradecanoyl)glucosamine → H+ + Lipid A Disaccharide + UDP in the cytosol. Lipid A disaccaride synthase (EC 2.4.1.182), encoded by WP_028468109.1.
- ATP + Lipid A Disaccharide → ADP + H+ + 2,3,2'3'-Tetrakis(beta-hydroxymyristoyl)-D-glucosaminyl-1,6-beta-D-glucosamine 1,4'-bisphosphate in the cytosol. Tetraacyldisaccharide 4'kinase (EC 2.7.1.130), encoded by WP_036551422.1.
- H2O + UDP-2,3-bis(3-hydroxytetradecanoyl)glucosamine → 2 H+ + 2,3-Bis(3-hydroxytetradecanoyl)-beta-D-glucosaminyl 1-phosphate + UMP in the cytosol. UDP-sugar hydrolase (EC 3.6.1.54), encoded by WP_028470771.1.
- KDO(2)-lipid IV(A) with laurate + Myristoyl-ACP (n-C14:0ACP) → Acyl carrier protein + KDO(2)-lipid (A) in the cytosol. Endotoxin Synthesis (myristoyl transferase) (EC 2.3.1.243), no gene assigned.
- ATP [cytosol] + H2O [cytosol] + KDO(2)-lipid (A) [cytosol] → ADP [cytosol] + H+ [cytosol] + Phosphate [cytosol] + KDO(2)-lipid (A) [periplasm]. Lipid A transport via ABC system (periplasm), encoded by WP_084628980.1 or WP_084629070.1.
- KDO(2)-lipid (A) [periplasm] → KDO(2)-lipid (A) [extracellular space]. Lipid A transport via vector (periplasm to extracellular), no gene assigned.
- Cis-hexadec-9-enoyl-[acyl-carrier protein] (n-C16:1) + KDO(2)-lipid IV(A) → Acyl carrier protein + KDO(2)-lipid IV(A) with palmitoleoyl in the cytosol. Endotoxin Synthesis (palmitoleoyl ACP), encoded by WP_028467811.1.
- KDO(2)-lipid IV(A) with palmitoleoyl + Myristoyl-ACP (n-C14:0ACP) → Acyl carrier protein + Cold adapted KDO(2)-lipid (A) in the cytosol. Endotoxin Synthesis (myristoyl transferase), no gene assigned.
- ATP [cytosol] + H2O [cytosol] + Cold adapted KDO(2)-lipid (A) [cytosol] → ADP [cytosol] + H+ [cytosol] + Phosphate [cytosol] + Cold adapted KDO(2)-lipid (A) [periplasm]. Lipid (cold) A transport via ABC system (periplasm), encoded by WP_084628980.1.
- Cold adapted KDO(2)-lipid (A) [periplasm] → Cold adapted KDO(2)-lipid (A) [extracellular space]. Cold lipid A transport via vector (periplasm to extracellular), no gene assigned.
- Undecaprenyl phosphate + UDPgalactose → UMP + Undecaprenyl-diphosphate-galactose in the cytosol. Galactosyltransferase LPS O antigen biosynthesis, no gene assigned.
- DTDP-L-rhamnose + Undecaprenyl-diphosphate-galactose → DTDP + H+ + Undecaprenyl-diphosphate-galactose-rhamnose in the cytosol. Rhamnosyl transferase LPS O antigen biosynthesis, no gene assigned.
- GDP-D-mannose + Undecaprenyl-diphosphate-galactose-rhamnose → GDP + H+ + Undecaprenyl-diphosphate-galactose-rhamnose-mannose in the cytosol. Mannosyl transferase LPS O antigen biosynthesis, no gene assigned.
- Undecaprenyl-diphosphate-galactose-rhamnose-mannose + CDP-abequose → CDP + H+ + Undecaprenyl diphosphate galactose-rhamnose-mannose-abequose in the cytosol. Abequosyl transferase LPS O antigen biosynthesis, no gene assigned.